Pyridoxine 5'-phosphate biosynthesis in Neolewinella xylanilytica

Class: Cofactor biosynthesis. Proteins placed by automatic annotation (unreviewed entries).

Sub-pathway: pyridoxine 5'-phosphate from D-erythrose 4-phosphate
Step 3 of 5: phosphoserine transaminase (EC 2.6.1.52). Genes: serC (CLV84_4113, A0A2S6I0E9)
  4-(phosphooxy)-L-threonine + 2-oxoglutarate = (R)-3-hydroxy-2-oxo-4-phosphooxybutanoate + L-glutamate [RHEA:16573]
  O-phospho-L-serine + 2-oxoglutarate = 3-phosphooxypyruvate + L-glutamate [RHEA:14329]
Step 5 of 5: pyridoxine 5'-phosphate synthase (EC 2.6.99.2). Genes: pdxJ (CLV84_1819, A0A2S6IBK4)
  3-amino-2-oxopropyl phosphate + 1-deoxy-D-xylulose 5-phosphate = pyridoxine 5'-phosphate + phosphate + 2 H2O + H(+) [RHEA:15265]
